L-tryptophan biosynthesis in Flavobacterium bizetiae

Class: Amino-acid biosynthesis. Proteins placed by automatic annotation (unreviewed entries).

Sub-pathway: L-tryptophan from chorismate
Step 2 of 5: anthranilate phosphoribosyltransferase (EC 2.4.2.18). Genes: trpD2 (FLA105534_01168, A0A6J4GDY3)
  N-(5-phospho-beta-D-ribosyl)anthranilate + diphosphate = 5-phospho-alpha-D-ribose 1-diphosphate + anthranilate [RHEA:11768]
Step 3 of 5: phosphoribosylanthranilate isomerase (EC 5.3.1.24). Genes: trpF (FLA105534_01170, A0A6J4GES1)
  N-(5-phospho-beta-D-ribosyl)anthranilate = 1-(2-carboxyphenylamino)-1-deoxy-D-ribulose 5-phosphate [RHEA:21540]
Step 4 of 5: indole-3-glycerol-phosphate synthase (EC 4.1.1.48). Genes: trpC (FLA105534_01169, A0A6J4GBA2)
  1-(2-carboxyphenylamino)-1-deoxy-D-ribulose 5-phosphate + H(+) = (1S,2R)-1-C-(indol-3-yl)glycerol 3-phosphate + CO2 + H2O [RHEA:23476]
Step 5 of 5: tryptophan synthase (EC 4.2.1.20). Genes: trpB (FLA105534_01171, A0A6J4GBK2), trpA (FLA105534_01173, A0A6J4GEQ2)
  (1S,2R)-1-C-(indol-3-yl)glycerol 3-phosphate + L-serine = D-glyceraldehyde 3-phosphate + L-tryptophan + H2O [RHEA:10532]
